Histidine metabolism in Peptococcus niger DSM 20475
Subsystem of EMBL GEMs Peptococcus niger DSM 20475, a genome-scale metabolic model of Peptococcus niger DSM 20475. It holds 10 reactions and 10 genes.
The model file names no subsystems; reactions are grouped by the subsystem or pathway that their identifiers have in BiGG, VMH, KEGG or MetaCyc, so a group may be only a fragment of its pathway.

1. Phosphoribosylpyrophosphate synthetase (PRPPS), EC 2.7.6.1
   ATP + Alpha-D-Ribose 5-phosphate ⇌ AMP + H+ + 5-Phospho-alpha-D-ribose 1-diphosphate  (cytosol)
   Genes: WP_091792273.1

2. ATP phosphoribosyltransferase (ATPPRT), EC 2.4.2.17
   ATP + 5-Phospho-alpha-D-ribose 1-diphosphate → Diphosphate + 1-(5-Phosphoribosyl)-ATP  (cytosol)
   Genes: WP_091791856.1

3. Phosphoribosyl-ATP pyrophosphatase (PRATPP), EC 3.6.1.31
   H2O + 1-(5-Phosphoribosyl)-ATP → H+ + Diphosphate + 1-(5-Phosphoribosyl)-AMP  (cytosol)
   Genes: WP_091791849.1 or WP_091791850.1

4. Phosphoribosyl-AMP cyclohydrolase (PRAMPC), EC 3.5.4.19
   H2O + 1-(5-Phosphoribosyl)-AMP → 1-(5-Phosphoribosyl)-5-[(5-phosphoribosylamino)methylideneamino]imidazole-4-carboxamide  (cytosol)
   Genes: WP_091791850.1

5. 1-(5-phosphoribosyl)-5-[(5-phosphoribosylamino)methylideneamino)imidazole-4-carboxamide isomerase (PRMICI), EC 5.3.1.16
   1-(5-Phosphoribosyl)-5-[(5-phosphoribosylamino)methylideneamino]imidazole-4-carboxamide ⇌ 5-[(5-phospho-1-deoxyribulos-1-ylamino)methylideneamino]-1-(5-phosphoribosyl)imidazole-4-carboxamide  (cytosol)
   Genes: WP_091791852.1

6. Imidazole-glycerol-3-phosphate synthase (IG3PS), EC 4.1.3.-
   L-Glutamine + 5-[(5-phospho-1-deoxyribulos-1-ylamino)methylideneamino]-1-(5-phosphoribosyl)imidazole-4-carboxamide → 5-Amino-1-(5-Phospho-D-ribosyl)imidazole-4-carboxamide + D-erythro-1-(Imidazol-4-yl)glycerol 3-phosphate + L-Glutamate + H+  (cytosol)
   Genes: WP_091791851.1

7. Imidazoleglycerol-phosphate dehydratase (IGPDH), EC 4.2.1.19
   D-erythro-1-(Imidazol-4-yl)glycerol 3-phosphate → H2O + 3-(Imidazol-4-yl)-2-oxopropyl phosphate  (cytosol)
   Genes: WP_091791853.1

8. Histidinol-phosphate transaminase (HSTPT), EC 2.6.1.9
   L-Glutamate + 3-(Imidazol-4-yl)-2-oxopropyl phosphate → 2-Oxoglutarate + L-Histidinol phosphate  (cytosol)
   Genes: WP_091791854.1

9. Histidinol-phosphatase (HISTP), EC 3.1.3.15
   H2O + L-Histidinol phosphate → L-Histidinol + Phosphate  (cytosol)
   Genes: WP_091791728.1 or WP_091791853.1

10. Histidinol dehydrogenase (HISTD), EC 1.1.1.23
   H2O + L-Histidinol + 2 NAD+ → 3 H+ + L-Histidine + 2 NADH  (cytosol)
   Genes: WP_091791855.1